Target: Cab39
Organism: Rattus norvegicus (translated from human by orthology)
Identifier: A0A0G2JZH0

Regulation collected from pathway and interaction resources:
1. Stk11 (Serine/threonine-protein kinase STK11) acts on Cab39 [HINT, HPRD, IntAct, Lit-BM-17, PhosphoPoint, SPIKE, Wang; PMID 14676191, 19513107, 19892943, 20562859, 25852190, 26479318, 32707033, 33961781, 34591612, 35271311, 15733851, 25241761, 15561763, 17145710]
2. Strada acts on Cab39 [BioGRID, DIP, HINT, HPRD, IntAct, Lit-BM-17, PhosphoPoint, Wang; PMID 14730349, 19513107, 26479318, 19892943, 21423148, 33961781, 15561763]
3. A0A8I6AK98 acts on Cab39 [HINT, HPRD, IntAct, Lit-BM-17, PhosphoPoint, SPIKE, Wang; PMID 14676191, 32707033, 33961781, 23414517, 17145710]
4. Prkaa1 (5'-AMP-activated protein kinase catalytic subunit alpha-1) acts on Cab39 [HPRD, PhosphoPoint; PMID 8910387]
5. A0A0G2JSI8 regulates transcription of Cab39 [HTRIdb; PMID 20610535]
6. Foxp3 regulates transcription of Cab39 [HTRIdb; PMID 20554955]
7. Binding partners, no direction known: Stk24 [HINT, HuRI; PMID 24746913]; Stk25 [HINT, IntAct; PMID 21423148, 24746913, 33961781]